# Protein translocation > chloroplast > thylakoid membrane SRP insertion system > stromal sorting factor (STIC2)

Organism: Marchantia polymorpha
Source: MapMan bin assignment (MapMan store resource 538)

Genes assigned to this bin (1):
- mapoly0031s0030

Identifier: 23.1.7.2
Parent bin: Protein translocation > chloroplast > thylakoid membrane SRP insertion system
